Quorum sensing - Gloeomargarita lithophora
KEGG pathway glt02024
Organism: Gloeomargarita lithophora (Prokaryotes > Bacteria > Cyanobacteriota > Gloeomargarita)
Derived from the reference map by orthology, which does not show that the pathway is active here.
Class: Cellular Processes > Cellular community - prokaryotes

Quorum sensing (QS) is a regulatory system that allows bacteria to share information about cell density and adjust gene expression accordingly. All QS bacteria produce and release chemical signal molecules called autoinducers (AIs) that increase in concentration as a function of cell density. The most commonly studied AIs belong to one of the following three categories: acylated homoserine lactones, also referred to as AI-1, used by Gram-negative bacteria; peptide signals, used by Gram-positive bacteria; and AI-2, used by both Gram-negative and Gram-positive bacteria. QS can be divided into at least 4 steps: production of AIs by the bacterial cell; release of AIs, either actively or passively, into the surrounding environment; recognition of AIs by specific receptors; and leading to changes in gene regulation once they exceed a threshold concentration. The processes controlled by QS include virulence, competence, conjugation, antibiotic production, motility, sporulation, and biofilm formation.

[Genes]
GlitD10_2454: hypothetical protein [K03666]
trpE (GlitD10_0925): Anthranilate synthase component I [K01657; EC 4.1.3.27]
trpG (GlitD10_2824): anthranilate synthase component II [K01658; EC 4.1.3.27]
GlitD10_1390: periplasmic polyamine-binding protein [K02055]
fadD (GlitD10_1726): AMP-binding enzyme, putative [K01897; EC 6.2.1.3]
GlitD10_1501: cyclic nucleotide-binding domain protein [K10914]
GlitD10_1894: Crp/FNR family transcriptional regulator [K10914]
ribD (GlitD10_2412): riboflavin biosynthesis protein RibD [K11752; EC 3.5.4.26, 1.1.1.193]
GlitD10_1732.1: extracellular solute-binding protein [K02035]
GlitD10_2285: ABC-type dipeptide transport system, periplasmic component [K02035]
GlitD10_0241: permease of oligopeptide ABC transporter [K02033]
GlitD10_2513: binding-protein-dependent transport systems inner membrane component [K02033]
GlitD10_1656: OppC in a binding protein-dependent transport system [K02034]
GlitD10_1810: binding-protein-dependent transport systems inner membrane component [K02034]
GlitD10_1322: ABC transporter [K02031, K02032]
GlitD10_1572: ATPase [K02031, K02032]
spoIIIJ (GlitD10_1702): inner membrane protein translocase component YidC [K03217]
secE (GlitD10_2167): preprotein translocase, SecE subunit [K03073]
secG (GlitD10_2914): preprotein translocase subunit SecG [K03075]
secY (GlitD10_2090): preprotein translocase subunit SecY [K03076]
secA (GlitD10_0962): preprotein translocase subunit SecA [K03070; EC 7.4.2.8]
ftsY (GlitD10_1693): signal recognition particle-docking protein FtsY [K03110]
ffh (GlitD10_0463): Signal recognition particle protein [K03106; EC 3.6.5.4]

[Compounds on the reference map, across all species]
Oxygen; Orthophosphate; Sulfate; Succinate semialdehyde; 4-Aminobutanoate; L-Noradrenaline; L-Adrenaline; L-Fucose; N-Butyryl-L-homoserine lactone; N-(3-Oxooctanoyl)homoserine lactone; N-Heptanoylhomoserine lactone; N-(3-Hydroxy-7-cis-tetradecenoyl)homoserine lactone; 2-Heptyl-3-hydroxy-quinolone; AI-2; 3',5'-Cyclic diGMP; CAI-1; N-Acyl-L-homoserine lactone; cis-11-Methyl-2-dodecenoic acid; 2-Heptyl-4(1H)-quinolone; N-(4-Coumaroyl)-L-homoserine lactone; (4S)-4-Hydroxy-5-phosphooxypentane-2,3-dione; N-(3-Hydroxybutanoyl)-L-homoserine lactone; N-Hexanoyl-L-homoserine lactone; N-(3-Oxohexanoyl)-L-homoserine lactone; N-Octanoyl-L-homoserine lactone; N-3-Hydroxyoctanoyl-L-homoserine lactone; N-3-Oxo-dodecanoyl-L-homoserine lactone; cis-2-Dodecenoic acid; AIP-1; CSP; CSP; Blp; SHP2; SHP3; cCF10; iCF10; cAD1; iAD1; ComX pheromone; PhrA pentapeptide; PhrC pentapeptide; PhrE pentapeptide; PhrF pentapeptide; PhrG pentapeptide; PhrH pentapeptide; PhrK pentapeptide; NprX peptide; PapR peptide; AIP-2; AIP-3; AIP-4; AgrD peptide; AgrD1 peptide; GBAP; R-THMF
